Pathway: Homologous recombination - Theileria parva
KEGG pathway tpv03440
Organism: Theileria parva (Eukaryotes > Protists > Alveolates > Apicomplexans)
Genes are placed on KEGG's reference pathway by orthology. The organism may not use every step.
Class: Genetic Information Processing > Replication and repair

Homologous recombination (HR) is essential for the accurate repair of DNA double-strand breaks (DSBs), potentially lethal lesions. HR takes place in the late S-G2 phase of the cell cycle and involves the generation of a single-stranded region of DNA, followed by strand invasion, formation of a Holliday junction, DNA synthesis using the intact strand as a template, branch migration and resolution. It is investigated that RecA/Rad51 family proteins play a central role. The breast cancer susceptibility protein Brca2 and the RecQ helicase BLM (Bloom syndrome mutated) are tumor suppressors that maintain genome integrity, at least in part, through HR.

Interactions and regulation (reference wiring, genes placed by orthology)
  Key: -> activation, -| inhibition, => induced expression, =| repressed expression, --- binding, -+- dissociation, ..> indirect effect, -/- lost interaction, ... state change.
  TP02_0154 [RAD50] --- TP04_0621 [MRE11]

Genes
  TP02_0154: RAD50 DNA repair protein [K10866; EC 3.6.-.-]
  TP04_0621: DNA repair exonuclease [K10865]
  TP04_0298: hypothetical protein [K10881]
  TP02_0095: replication factor A protein [K07466]
  TP02_0022: hypothetical protein [K10739]
  TP04_0230: DNA repair protein Rad51 [K04482]
  TP04_0453: hypothetical protein [K10880]
  TP01_0805: DNA repair protein Rad54 [K10875; EC 5.6.2.-]
  TP01_0899: DNA polymerase delta catalytic subunit [K02327; EC 2.7.7.7]
  TP02_0469: DNA polymerase delta small subunit [K02328]
  TP02_0509: DNA helicase [K10901; EC 5.6.2.4]
  TP03_0692: DNA topoisomerase III [K03165; EC 5.6.2.1]
  TP03_0382: hypothetical protein [K08991; EC 3.1.22.-]
